Organism: Phaseolus vulgaris
Source: CommonbeanCyc enzyme list, placed on PMN pathways by enzyme name (computationally predicted pathway/genome database)

Steps:
1. α,α-trehalose + H2O => β-D-glucopyranose + α-D-glucopyranose (EC 3.2.1.28; location: periplasm (sensu Gram-negative Bacteria), cytosol)
   enzyme: trehalase, encoded by Phvul.002G301500
2. D-glucopyranose + ATP => D-glucopyranose 6-phosphate + ADP + H+ (EC 2.7.1.1, 2.7.1.2)
   enzyme: hexokinase, encoded by Phvul.003G152600, Phvul.002G034000, Phvul.011G023700, Phvul.002G308400, Phvul.010G144900, Phvul.001G007000, Phvul.004G175500
   enzyme: glucokinase, encoded by Phvul.003G231300

Genes (9): Phvul.002G301500, Phvul.003G152600, Phvul.002G034000, Phvul.011G023700, Phvul.002G308400, Phvul.003G231300, Phvul.010G144900, Phvul.001G007000, Phvul.004G175500

This is the pathway trehalose degradation II (cytosolic)

Identifier: PWY0-1182
Pathway class: Trehalose Degradation
Linked pathways: α,α-trehalose -> trehalose biosynthesis I; β-D-glucose 6-phosphate -> glycolysis I (from glucose 6-phosphate)
Evidence in the reference record: experimental

Summary (from the reference record of this pathway):
General information: Until recently, the existence of α,α-trehalose (a disaccharide widespread among microorganisms and invertebrates and involved in stress protection, particularly with regard to desiccation, freezing, and heat stress), in vascular plants was under debate. However, trehalose has since been shown to be present in Arabidopsis [PMID 11161063, 11520870]. Trehalase, the enzyme activity that hydrolyses α,α-trehalose, is present in all organs of higher plants, with the highest activities in flowers. In Arabidopsis, trehalase activity is present in multiple tissues and it is particularly high in flowers [PMID 11161063]. In Arabidopsis, the formation of Clubroot, a disease characterized by stunted growth and by gall formation in the root system of infected plants, resulted in a strong increase in trehalase activity in the roots (including the hypocotyls) [PMID 12118885].
